Type II secretion/Type IV pili in Niabella soli DSM 19437

Genome GCF_000243115.2 (Bacteroidota); 2 of 27 orthologous groups present.

- FimV, Type IV pilus assembly protein FimV (COG3170): NIASO_RS16515 (WP_008587774.1, 966 aa)
- PilF, Type IV pilus assembly pilotin PilF, contains TPR repeats (COG3063): NIASO_RS03940 (WP_008583315.1, 393 aa), NIASO_RS04920 (WP_008582988.1, 746 aa), NIASO_RS10750 (WP_008585721.1, 583 aa)
Not found in this genome: EpsS (COG6003), FimT (COG4970), GspC (COG3031), GspD (COG1450), GspE (COG2804), GspF (COG1459), GspL (COG4972), GspM (COG3166), GspN (COG6001), GspO (COG1989), GspO (COG2165), GspS (COG6002), ComE (COG4796), PulJ (COG4795), PilO (COG3167), PilA (COG4969), PilE (COG4968), PilJ (COG6004), PilT (COG2805), PilV (COG4967), PilW (COG4966), PilX (COG4726), PilY1 (COG3419), PilX2 (COG6006), PilY2 (COG6005)
